Streptomycin biosynthesis in Acidianus hospitalis W1
Subsystem of KBase model GCF_000213215.1, a genome-scale metabolic model of Acidianus hospitalis W1. It holds 6 reactions and 3 genes.
The model file names no subsystems; reactions are grouped by the subsystem or pathway that their identifiers have in BiGG, VMH, KEGG or MetaCyc, so a group may be only a fragment of its pathway.

reaction | equation | compartment | EC | gene rule | PMID
dTTP:alpha-D-glucose-1-phosphate thymidylyltransferase | Glucose-1-phosphate + TTP <-> PPi + dTDPglucose | cytosol | 2.7.7.24 | AHOS_RS07545 | -
dTDPglucose 4,6-hydro-lyase | dTDPglucose -> H2O + dTDP-4-oxo-6-deoxy-D-glucose | cytosol | 4.2.1.46 | - | -
dTDP-4-dehydro-6-deoxy-D-glucose 3,5-epimerase | dTDP-4-oxo-6-deoxy-D-glucose -> dTDP-4-oxo-L-rhamnose | cytosol | 5.1.3.13 | - | -
dTDP-6-deoxy-L-mannose:NADP+ 4-oxidoreductase | NADP + dTDP-rhamnose <-> NADPH + H+ + dTDP-4-oxo-L-rhamnose | cytosol | 1.1.1.133 | AHOS_RS00655 | -
1D-myo-Inositol 3-phosphate phosphohydrolase | H2O + Inositol 3-phosphate -> Phosphate + L-Inositol | cytosol | 3.1.3.25 | AHOS_RS11425 | -
ATP:D-glucose 6-phosphotransferase | ATP + D-Glucose -> ADP + H+ + D-glucose-6-phosphate | cytosol | 2.7.1.1, 2.7.1.2 | - | -